L-lysine degradation via saccharopine pathway in Dictyobacter vulcani

Class: Amino-acid degradation. Proteins placed by automatic annotation (unreviewed entries).

Sub-pathway: glutaryl-CoA from L-lysine
Step 6 of 6: dihydrolipoyllysine-residue succinyltransferase (EC 2.3.1.61). Genes: odhB (KDW_00680, A0A5J4KL42)
  N(6)-[(R)-dihydrolipoyl]-L-lysyl-[protein] + succinyl-CoA = N(6)-[(R)-S(8)-succinyldihydrolipoyl]-L-lysyl-[protein] + CoA [RHEA:15213]
